# Protein biosynthesis > organelle machinery > plastidial ribosome > large ribosomal subunit proteome > component psRPL18

Organism: Erigeron canadensis
Source: MapMan bin assignment (PLAZA 5.0)

Genes assigned to this bin (1):
- ECA234G1716

Identifier: 17.7.2.1.16
Parent bin: Protein biosynthesis > organelle machinery > plastidial ribosome > large ribosomal subunit proteome
